Organism: Tetrasphaera HKS02, genome GCF_009707485.1 (Actinomycetota); 2 of 12 orthologous groups of one pathway present.

- RlmN, 23S rRNA A2503 and tRNA A37 adenine C2-methylase RlmN (COG0820; EC 2.1.1.192): GKE56_RS07870 (WP_154684072.1, 388 aa)
  (1) adenosine(2503) in 23S rRNA + 2 reduced [2Fe-2S]-[ferredoxin] + 2 S-adenosyl-L-methionine = 2-methyladenosine(2503) in 23S rRNA + 5'-deoxyadenosine + L-methionine + 2 oxidized [2Fe-2S]-[ferredoxin] + S-adenosyl-L-homocysteine. (2) adenosine(37) in tRNA + 2 reduced [2Fe-2S]-[ferredoxin] + 2 S-adenosyl-L-methionine = 2-methyladenosine(37) in tRNA + 5'-deoxyadenosine + L-methionine + 2 oxidized [2Fe-2S]-[ferredoxin] + S-adenosyl-L-homocysteine
- RluA, 23S rRNA- or tRNA-specific pseudouridine synthase RluA (COG0564; EC 5.4.99.28;EC 5.4.99.29): GKE56_RS06740 (WP_154683881.1, 307 aa)
  uridine(32) in tRNA = pseudouridine(32) in tRNA; uridine(746) in 23S rRNA = pseudouridine(746) in 23S rRNA
Not found in this genome: RlmE (COG0293), RlmF (COG3129), RlmH (COG1576), RlmJ (COG2961), RlmK (COG1092), RlmL (COG0116), RlmM (COG2933), RlhA (COG0826), MrnC (COG1939), YhaM (COG3481)

Pathway or system: 23S rRNA modification.
